L-serine biosynthesis in Crocosphaera watsonii WH 8501

Class: Amino-acid biosynthesis. Proteins placed by automatic annotation (unreviewed entries).

Sub-pathway: L-serine from 3-phospho-D-glycerate
Step 1 of 3: phosphoglycerate dehydrogenase (EC 1.1.1.95); 2-oxoglutarate reductase (EC 1.1.1.399). Genes: CwatDRAFT_6395 (Q4C987)
  (2R)-3-phosphoglycerate + NAD(+) = 3-phosphooxypyruvate + NADH + H(+) [RHEA:12641]
  (R)-2-hydroxyglutarate + NAD(+) = 2-oxoglutarate + NADH + H(+) [RHEA:49612]
